Organism: Quercus lobata
Source: MapMan bin assignment (PLAZA 5.0)

Genes assigned to this bin (1):
- LOC115981033 (transferases/nucleotidyltransferase)

MapMan bin: Protein biosynthesis > translation initiation > Pre-Initiation Complex (PIC) module > eIF2 Met-tRNA binding factor activity > eIF2-GDP recycling complex (eIF2B) > component eIF2B-gamma
Identifier: 17.4.1.2.3.3
Parent bin: Protein biosynthesis > translation initiation > Pre-Initiation Complex (PIC) module > eIF2 Met-tRNA binding factor activity > eIF2-GDP recycling complex (eIF2B)
